DNA damage response > homologous recombination repair (HR) > BRCC regulatory holo-complex > component RAD51
Spirodela polyrhiza, MapMan bin assignment (MapMan store resource 545)

Identifier: 14.3.1.5
Parent bin: DNA damage response > homologous recombination repair (HR) > BRCC regulatory holo-complex

Genes assigned to this bin (1):
- spipo0g0055500
